Biotin metabolism in Brettanomyces bruxellensis
Subsystem of ecModel_batch_curated (Yeast-Species-GEMs, ec_Dekkera_bruxellensis_GEM), a genome-scale metabolic model of Brettanomyces bruxellensis. It holds 10 reactions and 7 genes.

1. acetyl-CoA carboxylase, reaction, EC 6.3.4.14
   acetyl-CoA + ATP + bicarbonate → ADP + H+ + malonyl-CoA + phosphate  (cytoplasm)
   Genes: A0A3F2Y9Z9_DEKBR and A0A3F2Y206_DEKBR

2. B-ketoacyl-ACP synthase (acetoacetyl-ACP), EC 2.3.1.41
   acetyl-ACP + carboxyacetyl-ACP + H+ → CO2 + ACP1 + acetoacetyl-ACP  (mitochondrion)
   Genes: (A0A3F2XXQ2_DEKBR and A0A3F2XZI0_DEKBR) or (A0A3F2XXQ2_DEKBR and A0A3F2XY53_DEKBR)

3. 3-oxoacyl-ACP reductase (3-hydroxybutanoyl-ACP), EC 1.1.1.100
   H+ + NADPH + acetoacetyl-ACP → NADP(+) + 3-hydroxybutanoyl-ACP  (mitochondrion)
   Genes: A0A3F2Y763_DEKBR

4. B-ketoacyl-ACP synthase (3-oxo-hexanoyl-ACP), EC 2.3.1.41
   carboxyacetyl-ACP + H+ + butanoyl-ACP → CO2 + ACP1 + 3-oxo-hexanoyl-ACP  (mitochondrion)
   Genes: (A0A3F2XXQ2_DEKBR and A0A3F2XZI0_DEKBR) or (A0A3F2XXQ2_DEKBR and A0A3F2XY53_DEKBR)

5. 3-oxoacyl-ACP reductase (3-hydroxyhexanoyl-ACP), EC 1.1.1.100
   H+ + NADPH + 3-oxo-hexanoyl-ACP → NADP(+) + 3-hydroxyhexanoyl-ACP  (mitochondrion)
   Genes: A0A3F2Y763_DEKBR

6. B-ketoacyl-ACP synthase (3-oxo-octanoyl-ACP), EC 2.3.1.41
   carboxyacetyl-ACP + H+ + hexanoyl-ACP → CO2 + ACP1 + 3-oxo-octanoyl-ACP  (mitochondrion)
   Genes: (A0A3F2XXQ2_DEKBR and A0A3F2XZI0_DEKBR) or (A0A3F2XXQ2_DEKBR and A0A3F2XY53_DEKBR)

7. 3-oxoacyl-ACP reductase (3-hydroxyoctanoyl-ACP), EC 1.1.1.100
   H+ + NADPH + 3-oxo-octanoyl-ACP → NADP(+) + 3-hydroxyoctanoyl-ACP  (mitochondrion)
   Genes: A0A3F2Y763_DEKBR

8. biotin synthase, EC 2.8.1.6
   dethiobiotin + polysulphur → biotin + 2 H+  (cytoplasm)
   Genes: A0A3F2Y9A6_DEKBR or A0A3F2Y9A6_DEKBR

9. biotin-[acetyl-CoA-carboxylase] ligase, EC 6.3.4.-, 6.3.4.10, 6.3.4.11, 6.3.4.15, 6.3.4.9
   ATP + biotin + H+ → biotinyl-5'-AMP + diphosphate  (cytoplasm)
   Genes: A0A3F2Y9Z9_DEKBR

10. biotin synthase (reversible), EC 2.8.1.6
   biotin + 2 H+ → dethiobiotin + polysulphur  (cytoplasm)
   Genes: A0A3F2Y9A6_DEKBR or A0A3F2Y9A6_DEKBR